DUMP biosynthesis in Sulfitobacter sabulilitoris

Class: Pyrimidine metabolism. Proteins placed by automatic annotation (unreviewed entries).

Sub-pathway: dUMP from dCTP (dUTP route)
Step 2 of 2: dUTP diphosphatase (EC 3.6.1.23). Genes: dut (FDT80_14690, A0A5S3Q3L4)
  dUTP + H2O = dUMP + diphosphate + H(+) [RHEA:10248]
